Organism: Cannabis sativa

Inferred computationally, by protein orthology, from the curated rice pathway; names of forms and residue numbers follow that pathway's proteins.

Steps, following the curated links (steps without a link are placed after those that make their inputs):

(1) 4,4-dimethyl-5alpha-cholesta-8,24-dien-3-beta-ol+NAD(P)H+O2->4alpha-hydroxymethyl-4beta-methyl-5alpha-cholesta-8,24-dien-3beta-ol+NAD(P)++H2O
4,4-dimethyl-5alpha-cholesta-8,24-dien-3-beta-ol + NAD(P)H + O2 => 4alpha-hydroxymethyl-4beta-methyl-5alpha-cholesta-8,24-dien-3beta-ol + NAD(P)+ + H2O
Takes place in: cytosol
Where:
  NAD(P)H = any of NADH, NADPH
  NAD(P)+ = any of NAD+, NADP+
Leads to: step 2

(2) 4alpha-hydroxymethyl-4beta-methyl-5alpha-cholesta-8,24-dien-3beta-ol+NAD(P)H+O2->4alpha-formyl-4beta-methyl-5alpha-cholesta-8,24-dien-3beta-ol+NAD(P)++H2O
4alpha-hydroxymethyl-4beta-methyl-5alpha-cholesta-8,24-dien-3beta-ol + O2 + NAD(P)H => 4alpha-formyl-4beta-methyl-5alpha-cholesta-8,24-dien-3beta-ol + NAD(P)+ + 2 H2O
Takes place in: cytosol
Leads to: step 3

(3) 4alpha-formyl-4beta-methyl-5alpha-cholesta-8,24-dien-3beta-ol+NAD(P)H+O2->4alpha-carboxy-4beta-methyl-5alpha-cholesta-8,24-dien-3beta-ol+NAD(P)++H2O
4alpha-formyl-4beta-methyl-5alpha-cholesta-8,24-dien-3beta-ol + NAD(P)H + O2 => 4alpha-carboxy-4beta-methyl-5alpha-cholesta-8,24-dien-3beta-ol + NAD(P)+ + H2O
Takes place in: cytosol
Enzyme or catalyst: LOC115719554, C-4 methylsterol oxidase activity (EC 1.14.18.9)

(4) 4-alpha-methyl zymosterol+NAD(P)H+O2->4alpha-hydroxymethyl-5alpha-cholesta-8,24-dien-3beta-ol+NAD(P)++H2O
4-alpha-methyl zymosterol + NAD(P)H + O2 => 4alpha-hydroxymethyl-5alpha-cholesta-8,24-dien-3beta-ol + NAD(P)+ + H2O
Takes place in: cytosol
Leads to: step 5

(5) 4alpha-hydroxymethyl-5alpha-cholesta-8,24-dien-3beta-ol+NAD(P)H+O2->4alpha-formyl-5alpha-cholesta-8,24-dien-3beta-ol+NAD(P)++H2O
4alpha-hydroxymethyl-5alpha-cholesta-8,24-dien-3beta-ol + NAD(P)H + O2 => 4alpha-formyl-5alpha-cholesta-8,24-dien-3beta-ol + NAD(P)+ + 2 H2O
Takes place in: cytosol
Leads to: step 6

(6) 4alpha-formyl-5alpha-cholesta-8,24-dien-3beta-ol+NAD(P)H+O2->4alpha-carboxy-5alpha-cholesta-8,24-dien-3beta-ol+NAD(P)++H2O
4alpha-formyl-5alpha-cholesta-8,24-dien-3beta-ol + NAD(P)H + O2 => 4alpha-carboxy-5alpha-cholesta-8,24-dien-3beta-ol + NAD(P)+ + H2O
Takes place in: cytosol

(7) zymosterol->5alpha-cholesta-7,24-dien-3beta-ol
ZSOL => 5alpha-cholesta-7,24-dien-3beta-ol
Takes place in: cytosol
Enzyme or catalyst: LOC115711461, cholestenol delta-isomerase activity (EC 5.3.3.5)
Where:
  ZSOL = zymosterol

Members (2): LOC115711461, LOC115719554

Pathway: Cholesterol biosynthesis III (via desmosterol)
Plant Reactome R-CSC-1119439; GO: obsolete cholesterol biosynthetic process via desmosterol (GO:0033489)

Part of: Fatty acid and lipid metabolism